RNA processing > pre-mRNA splicing > U2-type-intron-specific major spliceosome > U1 small nuclear ribonucleoprotein particle (snRNP) > accessory protein activities > pre-mRNA-processing protein (PRP40C)
Secale cereale, MapMan bin assignment (PLAZA 5.0)

Identifier: 16.2.1.1.5.5
Parent bin: RNA processing > pre-mRNA splicing > U2-type-intron-specific major spliceosome > U1 small nuclear ribonucleoprotein particle (snRNP) > accessory protein activities

Genes assigned to this bin (1):
- GWHGASIY001892
